# Arginine biosynthesis - Glycine max (soybean)
KEGG pathway gmx00220
Organism: Glycine max (soybean) (Eukaryotes > Plants > Eudicots > Pea family)
Genes are placed on KEGG's reference pathway by orthology. The organism may not use every step.
Class: Metabolism > Amino acid metabolism

Ornithine biosynthesis, glutamate => ornithine (module M00028, complete in this genome):
(1) L-Glutamate => N-Acetyl-L-glutamate. Acetyl-CoA + L-Glutamate <=> CoA + N-Acetyl-L-glutamate (R00259, EC 2.3.1.1). Catalysed by glutamate N-acetyltransferase / amino-acid N-acetyltransferase: 100809547, 100809669; amino-acid N-acetyltransferase: 100777694, 100800925.
(2) N-Acetyl-L-glutamate => N-Acetyl-L-glutamate 5-phosphate. ATP + N-Acetyl-L-glutamate <=> ADP + N-Acetyl-L-glutamate 5-phosphate (R02649, EC 2.7.2.8). Catalysed by acetylglutamate kinase: 100780093, 100814183.
(3) N-Acetyl-L-glutamate 5-phosphate => N-Acetyl-L-glutamate 5-semialdehyde. N-Acetyl-L-glutamate 5-semialdehyde + Orthophosphate + NADP+ <=> N-Acetyl-L-glutamate 5-phosphate + NADPH + H+ (R03443, EC 1.2.1.38). Catalysed by N-acetyl-gamma-glutamyl-phosphate reductase: 100788347, 100801527.
(4) N-Acetyl-L-glutamate 5-semialdehyde => N-Acetylornithine. N-Acetylornithine + 2-Oxoglutarate <=> N-Acetyl-L-glutamate 5-semialdehyde + L-Glutamate (R02283, EC 2.6.1.11). Catalysed by acetylornithine aminotransferase: 100797501, 100798293.
(5) N-Acetylornithine => L-Ornithine. N-Acetylornithine + H2O <=> Acetate + L-Ornithine (R00669, EC 3.5.1.14, 3.5.1.16). Catalysed by acetylornithine deacetylase: 100814676; aminoacylase: 100783172, 100817383. Alternatively: N-Acetylornithine + L-Glutamate <=> L-Ornithine + N-Acetyl-L-glutamate (R02282, EC 2.3.1.35). Catalysed by glutamate N-acetyltransferase / amino-acid N-acetyltransferase: 100809547, 100809669.

Arginine biosynthesis, ornithine => arginine (module M00844, complete in this genome):
(1) Carbamoyl phosphate + L-Ornithine => L-Citrulline. Carbamoyl phosphate + L-Ornithine <=> Orthophosphate + L-Citrulline (R01398, EC 2.1.3.3). Catalysed by ornithine carbamoyltransferase: 100775828, 100796780.
(2) L-Citrulline + L-Aspartate => N-(L-Arginino)succinate. ATP + L-Citrulline + L-Aspartate <=> AMP + Diphosphate + N-(L-Arginino)succinate (R01954, EC 6.3.4.5). Catalysed by argininosuccinate synthase: 100499845, 100795886, 100797468, 100816038.
(3) N-(L-Arginino)succinate => L-Arginine + Fumarate. N-(L-Arginino)succinate <=> Fumarate + L-Arginine (R01086, EC 4.3.2.1). Catalysed by argininosuccinate lyase: 100780483, 100796544.

Ornithine-ammonia cycle (module M00978, partly present):
(1) Ammonia => L-Glutamine. ATP + L-Glutamate + Ammonia <=> ADP + Orthophosphate + L-Glutamine (R00253, EC 6.3.1.2). Catalysed by glutamine synthetase: 100780873, 100794457, 100817922, GS1alpha (547620), GS1GAMMA2 (547621), GS1-GAMMA (547798), GS (547953), GS-2 (548036), GS (548082).
(2) L-Glutamine => Carbamoyl phosphate. 2 ATP + L-Glutamine + HCO3- + H2O <=> 2 ADP + Orthophosphate + L-Glutamate + Carbamoyl phosphate (R00575, EC 6.3.5.5). Catalysed by carbamoyl-phosphate synthase large subunit: 100797877, 100819867; carbamoyl-phosphate synthase small subunit: 100776931, 100788470, 100806168.
(3) Carbamoyl phosphate => L-Citrulline. Reaction R01398 (100775828, 100796780), as in step 1 of module M00844.
(4) L-Citrulline => N-(L-Arginino)succinate. Reaction R01954 (100499845, 100795886, 100797468, 100816038), as in step 2 of module M00844.
(5) N-(L-Arginino)succinate => L-Arginine. Reaction R01086 (100780483, 100796544), as in step 3 of module M00844.
(6) L-Arginine => CO2 + Ammonia. Reaction R13308. No gene is listed for this step.

Further reactions:
  N-Acetyl-L-citrulline => L-Citrulline. N-Acetyl-L-citrulline + H2O <=> Acetate + L-Citrulline (R09107, EC 3.5.1.16). Catalysed by acetylornithine deacetylase: 100814676.
  L-Arginine => L-Ornithine + Urea. L-Arginine + H2O <=> L-Ornithine + Urea (R00551, EC 3.5.3.1). Catalysed by arginase: 100778423, 100789799, AG1 (547994).
  L-Glutamate <=> Ammonia. L-Glutamate + NAD+ + H2O <=> 2-Oxoglutarate + Ammonia + NADH + H+ (R00243, EC 1.4.1.3). Catalysed by glutamate dehydrogenase (NAD(P)+): 100777869, 100789509, 100793231, 100801250, 100801991, GDH1 (547687), GDH2 (547688).
  L-Glutamate <=> Ammonia. L-Glutamate + NADP+ + H2O <=> 2-Oxoglutarate + Ammonia + NADPH + H+ (R00248, EC 1.4.1.3, 1.4.1.4). Catalysed by glutamate dehydrogenase (NAD(P)+): 100777869, 100789509, 100793231, 100801250, 100801991, GDH1, GDH2; glutamate dehydrogenase (NADP+): 100788009, 100809032.
  L-Glutamine => Ammonia. L-Glutamine + H2O <=> L-Glutamate + Ammonia (R00256, EC 6.3.5.5). Catalysed by carbamoyl-phosphate synthase large subunit: 100797877, 100819867; carbamoyl-phosphate synthase small subunit: 100776931, 100788470, 100806168.
  Urea => Ammonia + HCO3-. Urea + 2 H2O <=> HCO3- + 2 Ammonia (R13420, EC 3.5.1.5). Catalysed by urease: URE (547672), EU4 (547716).
  2-Oxoglutarate => L-Glutamate. L-Alanine + 2-Oxoglutarate <=> Pyruvate + L-Glutamate (R00258, EC 2.6.1.2). Catalysed by alanine transaminase: ALAAT1 (100127413), 100776235; glutamate--glyoxylate aminotransferase: ALAAT2 (100127414), 100787173.
  2-Oxoglutarate => L-Glutamate. L-Aspartate + 2-Oxoglutarate <=> Oxaloacetate + L-Glutamate (R00355, EC 2.6.1.1). Catalysed by aspartate aminotransferase, chloroplastic: 100811514, 547792; aspartate aminotransferase, cytoplasmic: 100804162, AAT (547509); aspartate aminotransferase, mitochondrial: 100814593, 547813.

Modules complete in this genome:
  Ornithine biosynthesis, glutamate => ornithine (M00028)
  Arginine biosynthesis, ornithine => arginine (M00844)
